A KEGG organism pathway
Organism: Streptomyces parvulus (Prokaryotes > Bacteria > Actinomycetota > Streptomyces)
Genes are placed on KEGG's reference pathway by orthology. The organism may not use every step.

## Reactions
  L-Glutamate => L-Glutamyl 5-phosphate. ATP + L-Glutamate <=> ADP + L-Glutamyl 5-phosphate (R00239, EC 2.7.2.11). Catalysed by glutamate 5-kinase: Spa2297_10925.
  L-Glutamyl 5-phosphate => L-Glutamate 5-semialdehyde. L-Glutamate 5-semialdehyde + Orthophosphate + NADP+ <=> L-Glutamyl 5-phosphate + NADPH + H+ (R03313, EC 1.2.1.41). Catalysed by glutamate-5-semialdehyde dehydrogenase: Spa2297_10915.

The pathway described above: Carbapenem biosynthesis - Streptomyces parvulus
KEGG pathway spav00332
Class: Metabolism > Biosynthesis of other secondary metabolites

Carbapenems are broad-spectrum beta-lactam antibiotics, which are often considered as the antibiotics of last resort. A naturally occurring carbapenem, thienamycin, was first discovered in Streptomyces cattleya. This diagram shows how a simple carbapenem, carbapenem-3-carboxylate, is synthesized from malonyl-CoA and pyrroline-5-carboxylate. For structurally complex carbapenems, such as thienamycin, olivanic acid, epi-thienamycin and carbapenems of the OA-6129 group, uncertainty remains about the mechanism and timing for the inversion of the C-5 carbapenam bridgehead, the desaturation of the C-2/C-3 bond and the attachment of the C-2 and C-6 side chains.
